Glycerophospholipid metabolism in Candidatus Neomicrothrix parvicella RN1

Class: Membrane lipid metabolism. Proteins placed by automatic annotation (unreviewed entries).

Member: glycerol-3-phosphate dehydrogenase [NAD(P)(+)] (EC 1.1.1.94); glycerol-3-phosphate dehydrogenase (NAD(+)) (EC 1.1.1.8). Genes: gpsA (BN381_80156, R4Z6T2)
  sn-glycerol 3-phosphate + NAD(+) = dihydroxyacetone phosphate + NADH + H(+) [RHEA:11092]
  sn-glycerol 3-phosphate + NADP(+) = dihydroxyacetone phosphate + NADPH + H(+) [RHEA:11096]
